Organism: Rattus norvegicus

Ligands in cell-cell communication lists:
- Pvrig: listed by ConnectomeDB2025; inferred from the human pair; PMID 30659054

Receptor: Nectin2